# Glycerophospholipid metabolism - Xiphophorus maculatus (southern platyfish)
KEGG pathway xma00564
Organism: Xiphophorus maculatus (southern platyfish) (Eukaryotes > Animals > Fishes > other Teleostei)
Genes are placed on KEGG's reference pathway by orthology. The organism may not use every step.
Class: Metabolism > Lipid metabolism

[Phosphatidylcholine (PC) biosynthesis, choline => PC (module M00090, complete in this genome)]
1. Choline => Choline phosphate. ATP + Choline <=> ADP + Choline phosphate (R01021, EC 2.7.1.32). Catalysed by choline/ethanolamine kinase: chkb (102230116), chka (102225161).
2. Choline phosphate => CDP-choline. CTP + Choline phosphate <=> Diphosphate + CDP-choline (R01890, EC 2.7.7.15). Catalysed by choline-phosphate cytidylyltransferase: pcyt1bb (102223556), pcyt1b (102228138), pcyt1aa (102233739).
3. CDP-choline => Phosphatidylcholine. CDP-choline + 1,2-Diacyl-sn-glycerol <=> CMP + Phosphatidylcholine (R01321, EC 2.7.8.2). Catalysed by diacylglycerol cholinephosphotransferase: chpt1 (102235171); choline/ethanolamine phosphotransferase: cept1b (102225565).

[Phosphatidylcholine (PC) biosynthesis, PE => PC (module M00091, complete in this genome)]
1. Phosphatidylethanolamine => Phosphatidyl-N-methylethanolamine. S-Adenosyl-L-methionine + Phosphatidylethanolamine <=> S-Adenosyl-L-homocysteine + Phosphatidyl-N-methylethanolamine (R02056, EC 2.1.1.17). Catalysed by phosphatidylethanolamine/phosphatidyl-N-methylethanolamine N-methyltransferase: pemt (102221066).
2. Phosphatidyl-N-methylethanolamine => Phosphatidyl-N-dimethylethanolamine. S-Adenosyl-L-methionine + Phosphatidyl-N-methylethanolamine <=> S-Adenosyl-L-homocysteine + Phosphatidyl-N-dimethylethanolamine (R03424, EC 2.1.1.71). Catalysed by phosphatidylethanolamine/phosphatidyl-N-methylethanolamine N-methyltransferase: pemt.
3. Phosphatidyl-N-dimethylethanolamine => Phosphatidylcholine. S-Adenosyl-L-methionine + Phosphatidyl-N-dimethylethanolamine <=> S-Adenosyl-L-homocysteine + Phosphatidylcholine (R01320, EC 2.1.1.71). Catalysed by phosphatidylethanolamine/phosphatidyl-N-methylethanolamine N-methyltransferase: pemt.

[Phosphatidylethanolamine (PE) biosynthesis, ethanolamine => PE (module M00092, complete in this genome)]
1. Ethanolamine => Ethanolamine phosphate. ATP + Ethanolamine <=> ADP + Ethanolamine phosphate (R01468, EC 2.7.1.82). Catalysed by ethanolamine kinase: etnk2 (102226641), etnk1 (102217092), 102222711; choline/ethanolamine kinase: chkb, chka.
2. Ethanolamine phosphate => CDP-ethanolamine. CTP + Ethanolamine phosphate <=> Diphosphate + CDP-ethanolamine (R02038, EC 2.7.7.14). Catalysed by ethanolamine-phosphate cytidylyltransferase: 102220329, pcyt2 (102230469).
3. CDP-ethanolamine => Phosphatidylethanolamine. CDP-ethanolamine + 1,2-Diacyl-sn-glycerol <=> CMP + Phosphatidylethanolamine (R02057, EC 2.7.8.1). Catalysed by ethanolaminephosphotransferase: selenoi (102223572); choline/ethanolamine phosphotransferase: cept1b.

[Phosphatidylethanolamine (PE) biosynthesis, PA => PS => PE (module M00093, partly present)]
1. Phosphatidate => CDP-diacylglycerol. CTP + Phosphatidate <=> Diphosphate + CDP-diacylglycerol (R01799, EC 2.7.7.41). Catalysed by phosphatidate cytidylyltransferase: cds2 (102225977), cds1 (102230574).
2. CDP-diacylglycerol => Phosphatidylserine. Reaction R01800. No gene is listed for this step.
3. Phosphatidylserine => Phosphatidylethanolamine. Phosphatidylserine <=> Phosphatidylethanolamine + CO2 (R02055, EC 4.1.1.65). Catalysed by phosphatidylserine decarboxylase: pisd (102235102).

[Further reactions]
Choline => Acetylcholine. Acetyl-CoA + Choline <=> CoA + Acetylcholine (R01023, EC 2.3.1.6). Catalysed by choline O-acetyltransferase: 102218840, chata (102227259).
Acetylcholine => Choline. Acetylcholine + H2O <=> Choline + Acetate (R01026, EC 3.1.1.7). Catalysed by acetylcholinesterase: ache (102225183), 102223293.
Choline phosphate => Choline. Choline phosphate + H2O <=> Choline + Orthophosphate (R06871, EC 3.1.3.75). Catalysed by phosphoethanolamine/phosphocholine phosphatase: phospho1 (102220236), 102227979.
Phosphatidylcholine => Phosphatidate. Phosphatidylcholine + H2O <=> Phosphatidate + Choline (R01310, EC 3.1.4.4). Catalysed by phospholipase D1/2: pld2 (102225016), pld1b (102217553), pld1a (102220287); phospholipase D3/4: pld7 (102223943), pld3 (102218738), pld4 (102232210).
Phosphatidate => 1,2-Diacyl-sn-glycerol. Phosphatidate + H2O <=> 1,2-Diacyl-sn-glycerol + Orthophosphate (R02239, EC 3.1.3.4). Catalysed by phospholipid phosphatase: plpp2b (102221892), plpp3 (102231137), plpp1a (102228703), ppap2d (102232612), 102233341, plpp2a (102227106), 102228480, 102219360; phosphatidate phosphatase LPIN: lpin1a (102221099), lpin2 (102228278), lpin1b (102223631), zgc:123305 (102237852), lpin2 (102228807); diacylglycerol diphosphate phosphatase / phosphatidate phosphatase: plpp5 (102228001), plpp4 (102217276).
1,2-Diacyl-sn-glycerol => Phosphatidate. ATP + 1,2-Diacyl-sn-glycerol <=> ADP + Phosphatidate (R02240, EC 2.7.1.107). Catalysed by diacylglycerol kinase (ATP): dgkzb (102235784), dgkb (102235891), dgke (102216842), dgkab (102225104), dgki (102231869), dgkd (102218911), dgkh (102223813), dgkq (102218493), dgkaa (102221199), dgkg (102229867), si:dkey-172j4.3 (102220024).
Phosphatidylcholine => 1-Acyl-sn-glycero-3-phosphocholine. Phosphatidylcholine + H2O <=> 1-Acyl-sn-glycero-3-phosphocholine + Fatty acid (R01315, EC 3.1.1.4). Catalysed by secretory phospholipase A2: pla2g10 (102232521), pla2g12a (102234505), 102233490, 102218967, pla2g12b (102223321), 102220693, 102219264, 102219520, pla2g3 (102235934), proca1 (111611909); phospholipase B1, membrane-associated: plb1 (102223452), 102225455, si:dkey-177p2.18 (111611425); cytosolic phospholipase A2: pla2g4ab (102235312), pla2g4c (111611546); calcium-independent phospholipase A2: pla2g6 (102230844); HRAS-like suppressor 3: 102221396, 102228999, 102230685, plaat1l (102235351).
1-Acyl-sn-glycero-3-phosphocholine => Phosphatidylcholine. Acyl-CoA + 1-Acyl-sn-glycero-3-phosphocholine <=> CoA + Phosphatidylcholine (R01318, EC 2.3.1.23). Catalysed by lysophosphatidylcholine acyltransferase / lyso-PAF acetyltransferase: 102233875, lpcat2 (102226601), lpcat1 (102224007); lysophospholipid acyltransferase: lpcat4 (102224962); lysophospholipid acyltransferase 5: lpcat3 (102235292).
Phosphatidylcholine => 2-Acyl-sn-glycero-3-phosphocholine. Phosphatidylcholine + H2O <=> 2-Acyl-sn-glycero-3-phosphocholine + Fatty acid (R01316, EC 3.1.1.32). Catalysed by HRAS-like suppressor 3: 102221396, 102228999, 102230685, plaat1l.
Phosphatidylcholine => 1-Acyl-sn-glycero-3-phosphocholine. Phosphatidylcholine + Sterol <=> 1-Acyl-sn-glycero-3-phosphocholine + Steryl ester (R02114, EC 2.3.1.43). Catalysed by lecithin-cholesterol acyltransferase: lcat (102230865).
1-Acyl-sn-glycero-3-phosphocholine => sn-Glycero-3-phosphocholine. 1-Acyl-sn-glycero-3-phosphocholine + H2O <=> sn-Glycero-3-phosphocholine + Fatty acid (R02746, EC 3.1.1.5). Catalysed by lysophospholipase I: lypla1 (102226222); lysophospholipase III: pla2g15 (102219714); phospholipase B1, membrane-associated: plb1, 102225455, si:dkey-177p2.18; lysophospholipid hydrolase: pnpla7a (102217162), pnpla6 (102219069), pnpla7b (102236154).
sn-Glycero-3-phosphocholine => sn-Glycerol 3-phosphate + Choline. sn-Glycero-3-phosphocholine + H2O <=> Choline + sn-Glycerol 3-phosphate (R01030, EC 3.1.4.2). Catalysed by glycerophosphocholine phosphodiesterase GPCPD1: gpcpd1 (102224753).
sn-Glycerol 3-phosphate <=> Glycerone phosphate. sn-Glycerol 3-phosphate + NAD+ <=> Glycerone phosphate + NADH + H+ (R00842, EC 1.1.1.8). Catalysed by glycerol-3-phosphate dehydrogenase (NAD+): 102231684, 102222779, gpd1 (102228568).
Glycerone phosphate => Acylglycerone phosphate. Acyl-CoA + Glycerone phosphate <=> CoA + Acylglycerone phosphate (R01013, EC 2.3.1.42). Catalysed by glyceronephosphate O-acyltransferase: gnpat2 (102223376), gnpat (102217607).
1-Acyl-sn-glycerol 3-phosphate => Phosphatidate. Phosphatidate + CoA <=> 1-Acyl-sn-glycerol 3-phosphate + Acyl-CoA (R02241, EC 2.3.1.51). Catalysed by lysophosphatidate acyltransferase: agpat2 (102232433); lysocardiolipin and lysophospholipid acyltransferase: lclat1 (102232013); lysophospholipid acyltransferase 1/2: mboat2a (102224157), mboat2b (102219669), mboat1 (102227631); lysophosphatidic acid acyltransferase / lysophosphatidylinositol acyltransferase: agpat3 (102237288), agpat4 (102227356); lysophosphatidiate acyltransferase: agpat5 (102221155).
sn-Glycerol 3-phosphate <=> Glycerone phosphate. sn-Glycerol 3-phosphate + FAD <=> Glycerone phosphate + FADH2 (R00848, EC 1.1.5.3). Catalysed by glycerol-3-phosphate dehydrogenase: gpd2 (102225536).
sn-Glycerol 3-phosphate => 1-Acyl-sn-glycerol 3-phosphate. sn-Glycerol 3-phosphate + Acyl-CoA <=> 1-Acyl-sn-glycerol 3-phosphate + CoA (R00851, EC 2.3.1.15). Catalysed by glycerol-3-phosphate O-acyltransferase 1/2: gpam (102223435), gpat2 (102232250); glycerol-3-phosphate O-acyltransferase 3/4: gpat4 (102224451), gpat3 (102221260), gpat4 (102218245), agpat9l (102232784).
CDP-glycerol => sn-Glycerol 3-phosphate. CDP-glycerol + H2O <=> CMP + sn-Glycerol 3-phosphate (R00855, EC 3.6.1.16). Catalysed by manganese-dependent ADP-ribose/CDP-alcohol diphosphatase: adprm (102227889).
Phosphatidylcholine => Phosphatidylserine. Phosphatidylcholine + L-Serine <=> Phosphatidylserine + Choline (R07377). Catalysed by phosphatidylserine synthase 1: ptdss1a (102229605), ptdss1b (102225171).
Phosphatidylserine => 2-Acyl-sn-glycero-3-phosphoserine. Phosphatidylserine + H2O <=> 2-Acyl-sn-glycero-3-phosphoserine + Fatty acid (R04034, EC 3.1.1.111, 3.1.1.32). Catalysed by phosphatidylserine sn-1 acylhydrolase: pla1a (102232463); HRAS-like suppressor 3: 102221396, 102228999, 102230685, plaat1l.
2-Acyl-sn-glycero-3-phosphocholine => sn-Glycero-3-phosphocholine. 2-Acyl-sn-glycero-3-phosphocholine + H2O <=> sn-Glycero-3-phosphocholine + Fatty acid (R02747, EC 3.1.1.5). Catalysed by lysophospholipase II: lypla2 (102234364); phospholipase B1, membrane-associated: plb1, 102225455, si:dkey-177p2.18; lysophospholipid hydrolase: pnpla7a, pnpla6, pnpla7b.
Phosphatidylethanolamine => Phosphatidate. Phosphatidylethanolamine + H2O <=> Ethanolamine + Phosphatidate (R02051, EC 3.1.4.4). Catalysed by phospholipase D1/2: pld2, pld1b, pld1a; phospholipase D3/4: pld7, pld3, pld4.
Ethanolamine phosphate => Acetaldehyde. Ethanolamine phosphate + H2O <=> Acetaldehyde + Ammonia + Orthophosphate (R00748, EC 4.2.3.2). Catalysed by ethanolamine-phosphate phospho-lyase: etnppl (102219957).
Ethanolamine phosphate => N-Methylethanolamine phosphate. S-Adenosyl-L-methionine + Ethanolamine phosphate <=> S-Adenosyl-L-homocysteine + N-Methylethanolamine phosphate (R02037, EC 2.1.1.103). Catalysed by phosphoethanolamine N-methyltransferase: pmt (102222707).
N-Methylethanolamine phosphate => Phosphodimethylethanolamine. S-Adenosyl-L-methionine + N-Methylethanolamine phosphate <=> S-Adenosyl-L-homocysteine + Phosphodimethylethanolamine (R06868, EC 2.1.1.103). Catalysed by phosphoethanolamine N-methyltransferase: pmt.
Phosphodimethylethanolamine => Choline phosphate. S-Adenosyl-L-methionine + Phosphodimethylethanolamine <=> S-Adenosyl-L-homocysteine + Choline phosphate (R06869, EC 2.1.1.103). Catalysed by phosphoethanolamine N-methyltransferase: pmt.
Ethanolamine phosphate => Ethanolamine. Ethanolamine phosphate + H2O <=> Ethanolamine + Orthophosphate (R06870, EC 3.1.3.75). Catalysed by phosphoethanolamine/phosphocholine phosphatase: phospho1, 102227979.
Phosphatidylethanolamine => 1-Acyl-sn-glycero-3-phosphoethanolamine. Phosphatidylethanolamine + H2O <=> 1-Acyl-sn-glycero-3-phosphoethanolamine + Fatty acid (R02053, EC 3.1.1.4). Catalysed by secretory phospholipase A2: pla2g10, pla2g12a, 102233490, 102218967, pla2g12b, 102220693, 102219264, 102219520, pla2g3, proca1; phospholipase B1, membrane-associated: plb1, 102225455, si:dkey-177p2.18; cytosolic phospholipase A2: pla2g4ab, pla2g4c; calcium-independent phospholipase A2: pla2g6; HRAS-like suppressor 3: 102221396, 102228999, 102230685, plaat1l.
1-Acyl-sn-glycero-3-phosphoethanolamine => sn-Glycero-3-phosphoethanolamine. 1-Acyl-sn-glycero-3-phosphoethanolamine + H2O <=> Fatty acid + sn-Glycero-3-phosphoethanolamine (R03416, EC 3.1.1.5). Catalysed by lysophospholipase I: lypla1; phospholipase B1, membrane-associated: plb1, 102225455, si:dkey-177p2.18; lysophospholipid hydrolase: pnpla7a, pnpla6, pnpla7b.
sn-Glycero-3-phosphoethanolamine => Ethanolamine + sn-Glycerol 3-phosphate. sn-Glycero-3-phosphoethanolamine + H2O <=> Ethanolamine + sn-Glycerol 3-phosphate (R01470, EC 3.1.4.2). Catalysed by glycerophosphocholine phosphodiesterase GPCPD1: gpcpd1.
1-Acyl-sn-glycero-3-phosphoethanolamine => Phosphatidylethanolamine. Phosphatidylethanolamine + CoA <=> 1-Acyl-sn-glycero-3-phosphoethanolamine + Acyl-CoA (R04480, EC 2.3.1.23). Catalysed by lysophospholipid acyltransferase: lpcat4; lysophospholipid acyltransferase 5: lpcat3; lysophospholipid acyltransferase 1/2: mboat2a, mboat2b, mboat1.
Phosphatidylethanolamine => 2-Acyl-sn-glycero-3-phosphoethanolamine. Phosphatidylethanolamine + H2O <=> 2-Acyl-sn-glycero-3-phosphoethanolamine + Fatty acid (R02054, EC 3.1.1.32). Catalysed by HRAS-like suppressor 3: 102221396, 102228999, 102230685, plaat1l.
2-Acyl-sn-glycero-3-phosphoethanolamine => sn-Glycero-3-phosphoethanolamine. 2-Acyl-sn-glycero-3-phosphoethanolamine + H2O <=> Fatty acid + sn-Glycero-3-phosphoethanolamine (R03417, EC 3.1.1.5). Catalysed by lysophospholipase II: lypla2; phospholipase B1, membrane-associated: plb1, 102225455, si:dkey-177p2.18; lysophospholipid hydrolase: pnpla7a, pnpla6, pnpla7b.
Phosphatidylethanolamine => Phosphatidylserine. Phosphatidylethanolamine + L-Serine <=> Phosphatidylserine + Ethanolamine (R07376, EC 2.7.8.29). Catalysed by phosphatidylserine synthase 2: ptdss2 (102221675).
CDP-diacylglycerol => Phosphatidylglycerophosphate. CDP-diacylglycerol + sn-Glycerol 3-phosphate <=> CMP + Phosphatidylglycerophosphate (R01801, EC 2.7.8.5). Catalysed by CDP-diacylglycerol---glycerol-3-phosphate 3-phosphatidyltransferase: pgs1 (102232327).
Monolysocardiolipin => Cardiolipin. Acyl-CoA + Monolysocardiolipin <=> CoA + Cardiolipin (R09037, EC 2.3.1.-). Catalysed by monolysocardiolipin acyltransferase: tafazzin (102218243); lysocardiolipin and lysophospholipid acyltransferase: lclat1.
CDP-diacylglycerol => 1-Phosphatidyl-D-myo-inositol. CDP-diacylglycerol + myo-Inositol <=> CMP + 1-Phosphatidyl-D-myo-inositol (R01802, EC 2.7.8.11). Catalysed by CDP-diacylglycerol--inositol 3-phosphatidyltransferase: cdipt (102230947).
1-Acylglycerophosphoinositol => 1-Phosphatidyl-D-myo-inositol. Acyl-CoA + 1-Acylglycerophosphoinositol <=> CoA + 1-Phosphatidyl-D-myo-inositol (R09034, EC 2.3.1.-). Catalysed by lysocardiolipin and lysophospholipid acyltransferase: lclat1; lysophospholipid acyltransferase 7: mboat7 (102226639); lysophosphatidic acid acyltransferase / lysophosphatidylinositol acyltransferase: agpat3, agpat4.
1-Acyl-sn-glycero-3-phosphoserine => Phosphatidylserine. Acyl-CoA + 1-Acyl-sn-glycero-3-phosphoserine <=> CoA + Phosphatidylserine (R09035, EC 2.3.1.-). Catalysed by lysophospholipid acyltransferase: lpcat4; lysophospholipid acyltransferase 5: lpcat3; lysophospholipid acyltransferase 1/2: mboat2a, mboat2b, mboat1.
1-Acyl-sn-glycero-3-phosphoglycerol => Phosphatidylglycerol. Acyl-CoA + 1-Acyl-sn-glycero-3-phosphoglycerol <=> CoA + Phosphatidylglycerol (R09036, EC 2.3.1.-). Catalysed by lysophosphatidylcholine acyltransferase / lyso-PAF acetyltransferase: 102233875, lpcat2, lpcat1; lysophospholipid acyltransferase: lpcat4; lysocardiolipin and lysophospholipid acyltransferase: lclat1; lysophosphatidylglycerol acyltransferase 1: lpgat1 (102221120).

[Compounds on the reference map, across all species]
Acyl-CoA; L-Serine; Acetaldehyde; sn-Glycerol 3-phosphate; Glycerone phosphate; Choline; Phosphatidylcholine; Ethanolamine; CDP-diacylglycerol; CDP-choline; Phosphatidylglycerol; Ethanolamine phosphate; Phosphatidylethanolamine; Phosphatidate; CDP-glycerol; CDP-ethanolamine; Choline phosphate; sn-Glycerol 1-phosphate; 1,2-Diacyl-sn-glycerol; sn-Glycero-3-phosphocholine; 1-Acyl-sn-glycerol 3-phosphate; 1-Phosphatidyl-D-myo-inositol; N-Methylethanolamine phosphate; sn-Glycero-3-phosphoethanolamine; Phosphatidyl-N-methylethanolamine; Acetylcholine; Phosphatidylserine; Acylglycerone phosphate; 1-Acylglycerophosphoinositol; L-Serine-phosphoethanolamine; Phosphatidylglycerophosphate; 2-Acyl-sn-glycerol 3-phosphate; 1-Acyl-sn-glycero-3-phosphocholine; 2-Acyl-sn-glycero-3-phosphocholine; Phosphatidyl-N-dimethylethanolamine; 1-Acyl-sn-glycero-3-phosphoethanolamine; 3-(O-Geranylgeranyl)-sn-glycerol 1-phosphate; 2,3-Bis-(O-geranylgeranyl)-sn-glycerol 1-phosphate; 2-Acyl-sn-glycero-3-phosphoethanolamine; 2-Acyl-sn-glycero-3-phosphoserine; Aminoacyl-phosphatidylglycerol; Cardiolipin; Triethanolamine; Diethanolamine; Phosphodimethylethanolamine; CDP-2,3-bis-(O-geranylgeranyl)-sn-glycerol; 1-Acyl-sn-glycero-3-phosphoserine; 1-Acyl-sn-glycero-3-phosphoglycerol; Monolysocardiolipin; Diacylglycerylhomoserine; Diacylglyceryl-N,N,N-trimethylhomoserine; 2,3-Bis-(O-geranylgeranyl)-sn-glycero-1-phospho-L-serine; 2,3-Bis-(O-phytanyl)-sn-glycerol 1-phosphate; Heptaprenylglyceryl phosphate; Heptaprenylglycerol; Diacetylheptaprenylglycerol

[Modules complete in this genome]
Phosphatidylcholine (PC) biosynthesis, choline => PC (M00090)
Phosphatidylcholine (PC) biosynthesis, PE => PC (M00091)
Phosphatidylethanolamine (PE) biosynthesis, ethanolamine => PE (M00092)

[Related pathways]
Glycolysis / Gluconeogenesis; Glycine, serine and threonine metabolism; Glycerolipid metabolism; Inositol phosphate metabolism; Glycosylphosphatidylinositol (GPI)-anchor biosynthesis; Ether lipid metabolism; Pyruvate metabolism
